PWY-8279 in Hypericibacter adhaerens
Subsystem of Hypericibacter-adhaerens (paromita98/RECONSTRUCTION-OF-GENOME-SCALE-METABOLIC-MODEL), a genome-scale metabolic model of Hypericibacter adhaerens. It holds 87 reactions and 17 genes.

- ATP + CoA + Butyrate => PPi + H+ + AMP + Butyryl-CoA in the cytosol. Butanoate:CoA ligase (AMP-forming) (EC 6.2.1.3), encoded by NZ_CP042582_1_3287269_3285674. KEGG R01176; MetaNetX MNXR106852.
- ATP + CoA + Palmitate => PPi + H+ + AMP + Palmitoyl-CoA in the cytosol. Palmitate:CoA ligase (AMP-forming) (EC 6.2.1.3), encoded by NZ_CP042582_1_3287269_3285674. KEGG R01280; MetaNetX MNXR99153.
- ATP + CoA + fa1 => PPi + AMP + fa1coa in the cytosol. FACOAL140(ISO) (EC 6.2.1.3), encoded by NZ_CP042582_1_3287269_3285674.
- ATP + CoA + fa4 => PPi + AMP + fa4coa in the cytosol. FACOAL150(anteiso) (EC 6.2.1.3), encoded by NZ_CP042582_1_3287269_3285674.
- ATP + CoA + fa3 => PPi + AMP + fa3coa in the cytosol. FACOAL150(ISO) (EC 6.2.1.3), encoded by NZ_CP042582_1_3287269_3285674.
- ATP + CoA + fa6 => PPi + AMP + fa6coa in the cytosol. FACOAL160(ISO) (EC 6.2.1.3), encoded by NZ_CP042582_1_3287269_3285674.
- ATP + CoA + fa12 => PPi + AMP + fa12coa in the cytosol. FACOAL170(anteiso) (EC 6.2.1.3), encoded by NZ_CP042582_1_3287269_3285674.
- ATP + CoA + fa11 => PPi + AMP + fa11coa in the cytosol. FACOAL170(ISO) (EC 6.2.1.3), encoded by NZ_CP042582_1_3287269_3285674.
- (R)-3-Hydroxybutanoyl-[acyl-carrier protein] => H2O + But-2-enoyl-[acyl-carrier protein] in the cytosol. (3R)-3-Hydroxybutanoyl-[acyl-carrier-protein] hydro-lyase (EC 4.2.1.59, 4.2.1.58, 4.2.1.60, 4.2.1.61), no gene assigned. KEGG R04428; MetaNetX MNXR94886.
- (R)-3-Hydroxyacyl-[acyl-carrier protein] <=> H2O + But-2-enoyl-[acyl-carrier protein] in the cytosol. 3-hydroxyacyl-[acyl-carrier-protein] dehydratase (n-C4:0) (EC 4.2.1.59, 4.2.1.58, 4.2.1.60, 4.2.1.61), no gene assigned.
- D-3-Hydroxyhexanoyl-[acp] <=> H2O + (2E)-Hexenoyl-[acp] in the cytosol. (3R)-3-Hydroxybutanoyl-[acyl-carrier-protein] hydro-lyase (EC 2.3.1.86), encoded by NZ_CP042582_1_1697096_1695576 or NZ_CP042582_1_1995473_1993839 or NZ_CP042582_1_2421667_2423262 or NZ_CP042582_1_289610_288066 or NZ_CP042582_1_3287269_3285674 or NZ_CP042582_1_4995552_4996958 or NZ_CP042582_1_5306979_5308640 or NZ_CP042582_1_5761636_5760167. KEGG R04954; MetaNetX MNXR94887.
- H+ + NADPH + (2E)-Hexenoyl-[acp] => NADP + Hexanoyl-ACP in the cytosol. Hexanoyl-[acyl-carrier protein]:oxoacyl- and enoyl-reducing and thioester-hydrolysing) (EC 2.3.1.86, 2.3.1.85), encoded by NZ_CP042582_1_1697096_1695576 or NZ_CP042582_1_1995473_1993839 or NZ_CP042582_1_2421667_2423262 or NZ_CP042582_1_289610_288066 or NZ_CP042582_1_3287269_3285674 or NZ_CP042582_1_4193535_4194311 or NZ_CP042582_1_4995552_4996958 or NZ_CP042582_1_5306979_5308640 or NZ_CP042582_1_5761636_5760167. KEGG R04956; MetaNetX MNXR109247.
- H+ + Hexanoyl-ACP + Malonyl-acyl-carrierprotein- => CO2 + 3-oxooctanoyl-acp + ACP in the cytosol. hexanoyl-[acyl-carrier protein]:malonyl-[acyl-carrier-protein] C-acyltransferase (decarboxylating) (EC 2.3.1.179, 2.3.1.41), encoded by NZ_CP042582_1_1431683_1432903 or NZ_CP042582_1_1697096_1695576 or NZ_CP042582_1_1912741_1911539 or NZ_CP042582_1_1995473_1993839 or NZ_CP042582_1_2421667_2423262 or NZ_CP042582_1_289610_288066 or NZ_CP042582_1_3019365_3018400 or NZ_CP042582_1_3287269_3285674 or NZ_CP042582_1_3325721_3324504 or NZ_CP042582_1_3498466_3497210 or NZ_CP042582_1_4995552_4996958 or NZ_CP042582_1_5306979_5308640 or NZ_CP042582_1_5761636_5760167. KEGG R04957; MetaNetX MNXR109248.
- NADP + (R)-3-Hydroxyoctanoyl-[acyl-carrier protein] <=> H+ + NADPH + 3-oxooctanoyl-acp in the cytosol. (3R)-3-Hydroxyoctanoyl-[acyl-carrier-protein]:NADP+ oxidoreductase (EC 2.3.1.86), encoded by NZ_CP042582_1_1697096_1695576 or NZ_CP042582_1_1995473_1993839 or NZ_CP042582_1_2421667_2423262 or NZ_CP042582_1_289610_288066 or NZ_CP042582_1_3287269_3285674 or NZ_CP042582_1_3499693_3498959 or NZ_CP042582_1_4995552_4996958 or NZ_CP042582_1_5306979_5308640 or NZ_CP042582_1_5761636_5760167. KEGG R04536; MetaNetX MNXR94953.
- R-3-hydroxypalmitoyl-acyl-carrierprotein- <=> H2O + (2E)-Hexadecenoyl-[acp] in the cytosol. (3R)-3-Hydroxypalmitoyl-[acyl-carrier-protein] hydro-lyase (EC 2.3.1.86), encoded by NZ_CP042582_1_1697096_1695576 or NZ_CP042582_1_1995473_1993839 or NZ_CP042582_1_2421667_2423262 or NZ_CP042582_1_289610_288066 or NZ_CP042582_1_3287269_3285674 or NZ_CP042582_1_4995552_4996958 or NZ_CP042582_1_5306979_5308640 or NZ_CP042582_1_5761636_5760167. KEGG R04544; MetaNetX MNXR94881.
- H+ + NADPH + (2E)-Hexadecenoyl-[acp] <=> NADP + Palmitoyl-ACP in the cytosol. trans hexadecenoyl-[acp] reductase (NADPH, B-specific) (EC 1.3.1.39, 1.3.1.10), encoded by NZ_CP042582_1_4193535_4194311.
- H+ + Malonyl-acyl-carrierprotein- + Palmitoyl-ACP => CO2 + ACP + 3-Oxooctadecanoyl-[acyl-carrier protein] in the cytosol. 3-oxoacyl-[acyl-carrier-protein] synthase (n-C18:0) (EC 2.3.1.179, 2.3.1.41), encoded by NZ_CP042582_1_1431683_1432903 or NZ_CP042582_1_1912741_1911539 or NZ_CP042582_1_3325721_3324504 or NZ_CP042582_1_3498466_3497210.
- H+ + NADPH + 3-Oxooctadecanoyl-[acyl-carrier protein] <=> NADP + R-3-Hydroxyoctadecanoyl-acyl-carrierprotein- in the cytosol. 3-oxoacyl-[acyl-carrier-protein] reductase (n-C18:0) (EC 1.1.1.100), encoded by NZ_CP042582_1_3499693_3498959.
- R-3-Hydroxyoctadecanoyl-acyl-carrierprotein- => H2O + trans-octadec-2-enoyl-[acyl-carrier protein] in the cytosol. 3-hydroxyacyl-[acyl-carrier-protein] dehydratase (n-C18:0) (EC 4.2.1.59, 4.2.1.58, 4.2.1.60, 4.2.1.61), no gene assigned. KEGG R07764; MetaNetX MNXR94883.
- (R)-3-Hydroxyoctanoyl-[acyl-carrier protein] => H2O + (2E)-Octenoyl-[acp] in the cytosol. (3R)-3-Hydroxybutanoyl-[acyl-carrier-protein] hydro-lyase (EC 2.3.1.86), encoded by NZ_CP042582_1_1697096_1695576 or NZ_CP042582_1_1995473_1993839 or NZ_CP042582_1_2421667_2423262 or NZ_CP042582_1_289610_288066 or NZ_CP042582_1_3287269_3285674 or NZ_CP042582_1_4995552_4996958 or NZ_CP042582_1_5306979_5308640 or NZ_CP042582_1_5761636_5760167. KEGG R04537; MetaNetX MNXR94888.
- H+ + NADPH + (2E)-Octenoyl-[acp] => NADP + Octanoyl-ACP in the cytosol. Octanoyl-[acyl-carrier protein]:malonyl-CoA C-acyltransferase(decarboxylating, oxoacyl- and enoyl-reducing and thioester-hydrolysing) (EC 2.3.1.86, 2.3.1.85), encoded by NZ_CP042582_1_1697096_1695576 or NZ_CP042582_1_1995473_1993839 or NZ_CP042582_1_2421667_2423262 or NZ_CP042582_1_289610_288066 or NZ_CP042582_1_3287269_3285674 or NZ_CP042582_1_4193535_4194311 or NZ_CP042582_1_4995552_4996958 or NZ_CP042582_1_5306979_5308640 or NZ_CP042582_1_5761636_5760167. KEGG R04959; MetaNetX MNXR109250.
- H+ + Octanoyl-ACP + Malonyl-acyl-carrierprotein- => CO2 + 3-oxodecanoyl-acp + ACP in the cytosol. Octanoyl-[acyl-carrier protein]:malonyl-[acyl-carrier-protein] C-acyltransferase (decarboxylating) (EC 2.3.1.179, 2.3.1.41), encoded by NZ_CP042582_1_1431683_1432903 or NZ_CP042582_1_1697096_1695576 or NZ_CP042582_1_1912741_1911539 or NZ_CP042582_1_1995473_1993839 or NZ_CP042582_1_2421667_2423262 or NZ_CP042582_1_289610_288066 or NZ_CP042582_1_3019365_3018400 or NZ_CP042582_1_3287269_3285674 or NZ_CP042582_1_3325721_3324504 or NZ_CP042582_1_3498466_3497210 or NZ_CP042582_1_4995552_4996958 or NZ_CP042582_1_5306979_5308640 or NZ_CP042582_1_5761636_5760167. KEGG R04960; MetaNetX MNXR109251.
- H+ + NADPH + 3-oxodecanoyl-acp => NADP + (R)-3-Hydroxydecanoyl-[acyl-carrier protein] in the cytosol. (3R)-3-Hydroxydecanoyl-[acyl-carrier-protein]:NADP+ oxidoreductase (EC 2.3.1.86), encoded by NZ_CP042582_1_1697096_1695576 or NZ_CP042582_1_1995473_1993839 or NZ_CP042582_1_2421667_2423262 or NZ_CP042582_1_289610_288066 or NZ_CP042582_1_3287269_3285674 or NZ_CP042582_1_3499693_3498959 or NZ_CP042582_1_4995552_4996958 or NZ_CP042582_1_5306979_5308640 or NZ_CP042582_1_5761636_5760167. KEGG R04534; MetaNetX MNXR94941.
- (R)-3-Hydroxydecanoyl-[acyl-carrier protein] <=> H2O + (2E)-Decenoyl-[acp] in the cytosol. (3R)-3-Hydroxybutanoyl-[acyl-carrier-protein] hydro-lyase (EC 2.3.1.86), encoded by NZ_CP042582_1_1697096_1695576 or NZ_CP042582_1_1995473_1993839 or NZ_CP042582_1_2421667_2423262 or NZ_CP042582_1_289610_288066 or NZ_CP042582_1_3287269_3285674 or NZ_CP042582_1_4995552_4996958 or NZ_CP042582_1_5306979_5308640 or NZ_CP042582_1_5761636_5760167. KEGG R04535; MetaNetX MNXR94876.
- H2O + Octanoyl-ACP => H+ + ACP + octanoate in the cytosol. fatty-acyl-ACP hydrolase (EC 3.1.2.14), no gene assigned. KEGG R08157; MetaNetX MNXR111734.
- ATP + CoA + octanoate => PPi + H+ + AMP + Octanoyl-CoA in the cytosol. octanoyl-CoA ligase (EC 6.2.1.3), encoded by NZ_CP042582_1_3287269_3285674. MetaNetX MNXR99205.
- HMA <=> H2O + (2E)-Tetradecenoyl-[acp] in the cytosol. (3R)-3-Hydroxypalmitoyl-[acyl-carrier-protein] hydro-lyase (EC 2.3.1.86), encoded by NZ_CP042582_1_1697096_1695576 or NZ_CP042582_1_1995473_1993839 or NZ_CP042582_1_2421667_2423262 or NZ_CP042582_1_289610_288066 or NZ_CP042582_1_3287269_3285674 or NZ_CP042582_1_4995552_4996958 or NZ_CP042582_1_5306979_5308640 or NZ_CP042582_1_5761636_5760167. KEGG R04568; MetaNetX MNXR94879.
- NADP + R-3-hydroxypalmitoyl-acyl-carrierprotein- <=> H+ + NADPH + 3-oxohexadecanoyl-acp in the cytosol. (3R)-3-Hydroxypalmitoyl-[acyl-carrier-protein]:NADP+ oxidoreductase (EC 2.3.1.86), encoded by NZ_CP042582_1_1697096_1695576 or NZ_CP042582_1_1995473_1993839 or NZ_CP042582_1_2421667_2423262 or NZ_CP042582_1_289610_288066 or NZ_CP042582_1_3287269_3285674 or NZ_CP042582_1_3499693_3498959 or NZ_CP042582_1_4995552_4996958 or NZ_CP042582_1_5306979_5308640 or NZ_CP042582_1_5761636_5760167. KEGG R04543; MetaNetX MNXR94946.
- NADP + D-3-Hydroxyhexanoyl-[acp] <=> H+ + NADPH + 3-Oxohexanoyl-[acp] in the cytosol. (3R)-3-Hydroxyhexanoyl-[acyl-carrier-protein]:NADP+ oxidoreductase (EC 2.3.1.86), encoded by NZ_CP042582_1_1697096_1695576 or NZ_CP042582_1_1995473_1993839 or NZ_CP042582_1_2421667_2423262 or NZ_CP042582_1_289610_288066 or NZ_CP042582_1_3287269_3285674 or NZ_CP042582_1_3499693_3498959 or NZ_CP042582_1_4995552_4996958 or NZ_CP042582_1_5306979_5308640 or NZ_CP042582_1_5761636_5760167. KEGG R04953; MetaNetX MNXR94952.
- NADP + (R)-3-Hydroxybutanoyl-[acyl-carrier protein] <=> H+ + NADPH + Acetoacetyl-ACP in the cytosol. (3R)-3-Hydroxybutanoyl-[acyl-carrier protein]:NADP+ oxidoreductase (EC 2.3.1.86), encoded by NZ_CP042582_1_1697096_1695576 or NZ_CP042582_1_1995473_1993839 or NZ_CP042582_1_2421667_2423262 or NZ_CP042582_1_289610_288066 or NZ_CP042582_1_3287269_3285674 or NZ_CP042582_1_3499693_3498959 or NZ_CP042582_1_4995552_4996958 or NZ_CP042582_1_5306979_5308640 or NZ_CP042582_1_5761636_5760167. KEGG R04533; MetaNetX MNXR94951.
- NADP + D-3-Hydroxydodecanoyl-[acp] <=> H+ + NADPH + 3-oxododecanoyl-acp in the cytosol. (3R)-3-Hydroxydodecanoyl-[acyl-carrier-protein]:NADP+ oxidoreductase (EC 2.3.1.86), encoded by NZ_CP042582_1_1697096_1695576 or NZ_CP042582_1_1995473_1993839 or NZ_CP042582_1_2421667_2423262 or NZ_CP042582_1_289610_288066 or NZ_CP042582_1_3287269_3285674 or NZ_CP042582_1_3499693_3498959 or NZ_CP042582_1_4995552_4996958 or NZ_CP042582_1_5306979_5308640 or NZ_CP042582_1_5761636_5760167. KEGG R04964; MetaNetX MNXR94942.
- NADP + HMA <=> H+ + NADPH + 3-oxotetradecanoyl-acp in the cytosol. (3R)-3-Hydroxytetradecanoyl-[acyl-carrier-protein]:NADP+ oxidoreductase (EC 2.3.1.86), encoded by NZ_CP042582_1_1697096_1695576 or NZ_CP042582_1_1995473_1993839 or NZ_CP042582_1_2421667_2423262 or NZ_CP042582_1_289610_288066 or NZ_CP042582_1_3287269_3285674 or NZ_CP042582_1_3499693_3498959 or NZ_CP042582_1_4995552_4996958 or NZ_CP042582_1_5306979_5308640 or NZ_CP042582_1_5761636_5760167. KEGG R04566; MetaNetX MNXR94944.
- H+ + Myristoyl-ACP + Malonyl-acyl-carrierprotein- => CO2 + 3-oxohexadecanoyl-acp + ACP in the cytosol. Tetradecanoyl-[acyl-carrier protein]:malonyl-[acyl-carrier-protein] C-acyltransferase (decarboxylating) (EC 2.3.1.179, 2.3.1.41), encoded by NZ_CP042582_1_1431683_1432903 or NZ_CP042582_1_1697096_1695576 or NZ_CP042582_1_1912741_1911539 or NZ_CP042582_1_1995473_1993839 or NZ_CP042582_1_2421667_2423262 or NZ_CP042582_1_289610_288066 or NZ_CP042582_1_3019365_3018400 or NZ_CP042582_1_3287269_3285674 or NZ_CP042582_1_3325721_3324504 or NZ_CP042582_1_3498466_3497210 or NZ_CP042582_1_4995552_4996958 or NZ_CP042582_1_5306979_5308640 or NZ_CP042582_1_5761636_5760167. KEGG R04968; MetaNetX MNXR109257.
- H+ + Butyryl-ACP + Malonyl-acyl-carrierprotein- => CO2 + 3-Oxohexanoyl-[acp] + ACP in the cytosol. butyryl-[acyl-carrier protein]:malonyl-[acyl-carrier-protein] C-acyltransferase (decarboxylating) (EC 2.3.1.179, 2.3.1.41), encoded by NZ_CP042582_1_1431683_1432903 or NZ_CP042582_1_1697096_1695576 or NZ_CP042582_1_1912741_1911539 or NZ_CP042582_1_1995473_1993839 or NZ_CP042582_1_2421667_2423262 or NZ_CP042582_1_289610_288066 or NZ_CP042582_1_3019365_3018400 or NZ_CP042582_1_3287269_3285674 or NZ_CP042582_1_3325721_3324504 or NZ_CP042582_1_3498466_3497210 or NZ_CP042582_1_4995552_4996958 or NZ_CP042582_1_5306979_5308640 or NZ_CP042582_1_5761636_5760167. KEGG R04952; MetaNetX MNXR109245.
- H+ + Decanoyl-ACP + Malonyl-acyl-carrierprotein- => CO2 + 3-oxododecanoyl-acp + ACP in the cytosol. Decanoyl-[acyl-carrier protein]:malonyl-[acyl-carrier-protein] C-acyltransferase (decarboxylating) (EC 2.3.1.179, 2.3.1.41), encoded by NZ_CP042582_1_1431683_1432903 or NZ_CP042582_1_1697096_1695576 or NZ_CP042582_1_1912741_1911539 or NZ_CP042582_1_1995473_1993839 or NZ_CP042582_1_2421667_2423262 or NZ_CP042582_1_289610_288066 or NZ_CP042582_1_3019365_3018400 or NZ_CP042582_1_3287269_3285674 or NZ_CP042582_1_3325721_3324504 or NZ_CP042582_1_3498466_3497210 or NZ_CP042582_1_4995552_4996958 or NZ_CP042582_1_5306979_5308640 or NZ_CP042582_1_5761636_5760167. KEGG R04963; MetaNetX MNXR109254.
- H+ + NADPH + (2E)-Dodecenoyl-[acp] => NADP + Dodecanoyl-ACP in the cytosol. Dodecanoyl-[acyl-carrier protein]: malonyl-CoA C-acyltransferase(decarboxylating, oxoacyl- and enoyl-reducing and thioester-hydrolysing) (EC 2.3.1.86, 2.3.1.85), encoded by NZ_CP042582_1_1697096_1695576 or NZ_CP042582_1_1995473_1993839 or NZ_CP042582_1_2421667_2423262 or NZ_CP042582_1_289610_288066 or NZ_CP042582_1_3287269_3285674 or NZ_CP042582_1_4193535_4194311 or NZ_CP042582_1_4995552_4996958 or NZ_CP042582_1_5306979_5308640 or NZ_CP042582_1_5761636_5760167. KEGG R04725; MetaNetX MNXR109081.
- H+ + Dodecanoyl-ACP + Malonyl-acyl-carrierprotein- => CO2 + 3-oxotetradecanoyl-acp + ACP in the cytosol. dodecanoyl-[acyl-carrier-protein]:malonyl-[acyl-carrier-protein] C-acyltransferase (decarboxylating) (EC 2.3.1.179, 2.3.1.41), encoded by NZ_CP042582_1_1431683_1432903 or NZ_CP042582_1_1697096_1695576 or NZ_CP042582_1_1912741_1911539 or NZ_CP042582_1_1995473_1993839 or NZ_CP042582_1_2421667_2423262 or NZ_CP042582_1_289610_288066 or NZ_CP042582_1_3019365_3018400 or NZ_CP042582_1_3287269_3285674 or NZ_CP042582_1_3325721_3324504 or NZ_CP042582_1_3498466_3497210 or NZ_CP042582_1_4995552_4996958 or NZ_CP042582_1_5306979_5308640 or NZ_CP042582_1_5761636_5760167. KEGG R04726; MetaNetX MNXR109082.
- H2O + Dodecanoyl-ACP => H+ + ACP + ddca in the cytosol. Dodecanoyl-[acyl-carrier-protein] hydrolase (EC 3.1.2.21), encoded by NZ_CP042582_1_1708178_1706007 or NZ_CP042582_1_757446_759527. KEGG R04014; MetaNetX MNXR108591.
- ATP + CoA + ddca => PPi + H+ + AMP + Lauroyl-CoA in the cytosol. acyl-coenzyme A ligase (EC 6.2.1.3), encoded by NZ_CP042582_1_3287269_3285674. MetaNetX MNXR120051.
- H+ + NADPH + trans-2,3-Dehydroacyl-[acyl-carrier protein] => NADP + Acyl-[acyl-carrier protein] in the cytosol. Acyl-[acyl-carrier protein]:NADP+ oxidoreductase (A-specific) (EC 1.3.1.39, 1.3.1.10), encoded by NZ_CP042582_1_4193535_4194311. KEGG R01404; MetaNetX MNXR106971.
- R-3-hydroxypalmitoyl-acyl-carrierprotein- <=> H2O + 2-Hexadecenoyl-[acyl-carrier protein] in the cytosol. (3R)-3-Hydroxypalmitoyl-[acyl-carrier protein] hydro-lyase (EC 4.2.1.59, 4.2.1.58, 4.2.1.60, 4.2.1.61), no gene assigned.
- H+ + Malonyl-acyl-carrierprotein- + cis-dec-3-enoyl-[acyl-carrier protein] => CO2 + ACP + 3-oxo-cis-dodec-5-enoyl-[acyl-carrier protein] in the cytosol. 3-oxoacyl-[acyl-carrier-protein] synthase (n-C12:1) (EC 2.3.1.179, 2.3.1.41), encoded by NZ_CP042582_1_1431683_1432903 or NZ_CP042582_1_1912741_1911539 or NZ_CP042582_1_3325721_3324504 or NZ_CP042582_1_3498466_3497210.
- H+ + NADPH + 3-oxo-cis-dodec-5-enoyl-[acyl-carrier protein] <=> NADP + (R)-3-hydroxy-cis-dodec-5-enoyl-[acyl-carrier protein] in the cytosol. 3-oxoacyl-[acyl-carrier-protein] reductase (n-C12:1) (EC 1.1.1.100), encoded by NZ_CP042582_1_3499693_3498959.
- (R)-3-hydroxy-cis-dodec-5-enoyl-[acyl-carrier protein] => H2O + trans-3-cis-5-dodecenoyl-[acyl-carrier protein] in the cytosol. 3-hydroxyacyl-[acyl-carrier-protein] dehydratase (n-C12:1) (EC 4.2.1.59, 4.2.1.58, 4.2.1.60, 4.2.1.61), no gene assigned.
- H+ + Malonyl-acyl-carrierprotein- + cis-dodec-5-enoyl-[acyl-carrier protein] => CO2 + ACP + 3-oxo-cis-myristol-7-eoyl-[acyl-carrier protein] in the cytosol. 3-oxoacyl-[acyl-carrier-protein] synthase (n-C14:1) (EC 2.3.1.179, 2.3.1.41), encoded by NZ_CP042582_1_1431683_1432903 or NZ_CP042582_1_1912741_1911539 or NZ_CP042582_1_3325721_3324504 or NZ_CP042582_1_3498466_3497210.
- H+ + NADPH + 3-oxo-cis-myristol-7-eoyl-[acyl-carrier protein] <=> NADP + (R)-3-hydroxy-cis-myristol-7-eoyl-[acyl-carrier protein] in the cytosol. 3-oxoacyl-[acyl-carrier-protein] reductase (n-C14:1) (EC 1.1.1.100), encoded by NZ_CP042582_1_3499693_3498959.
- (R)-3-hydroxy-cis-myristol-7-eoyl-[acyl-carrier protein] => H2O + trans-3-cis-7-myristoleoyl-[acyl-carrier protein] in the cytosol. 3-hydroxyacyl-[acyl-carrier-protein] dehydratase (n-C14:1) (EC 4.2.1.59, 4.2.1.58, 4.2.1.60, 4.2.1.61), no gene assigned.
- H+ + Malonyl-acyl-carrierprotein- + Tetradecenoyl-ACP => CO2 + ACP + 3-oxo-cis-palm-9-eoyl-[acyl-carrier protein] in the cytosol. 3-oxoacyl-[acyl-carrier-protein] synthase (n-C16:1) (EC 2.3.1.179, 2.3.1.41), encoded by NZ_CP042582_1_1431683_1432903 or NZ_CP042582_1_1912741_1911539 or NZ_CP042582_1_3325721_3324504 or NZ_CP042582_1_3498466_3497210.
- H+ + NADPH + 3-oxo-cis-palm-9-eoyl-[acyl-carrier protein] <=> NADP + (R)-3-hydroxy-cis-palm-9-eoyl-[acyl-carrier protein] in the cytosol. 3-oxoacyl-[acyl-carrier-protein] reductase (n-C16:1) (EC 1.1.1.100), encoded by NZ_CP042582_1_3499693_3498959.
- (R)-3-hydroxy-cis-palm-9-eoyl-[acyl-carrier protein] => H2O + trans-3-cis-9-palmitoleoyl-[acyl-carrier protein] in the cytosol. 3-hydroxyacyl-[acyl-carrier-protein] dehydratase (n-C16:1) (EC 4.2.1.59, 4.2.1.58, 4.2.1.60, 4.2.1.61), no gene assigned.
- H+ + Malonyl-acyl-carrierprotein- + Hexadecenoyl-ACP => CO2 + ACP + 3-oxo-cis-vacc-11-enoyl-[acyl-carrier protein] in the cytosol. 3-oxoacyl-[acyl-carrier-protein] synthase (n-C18:1) (EC 2.3.1.179, 2.3.1.41), encoded by NZ_CP042582_1_1431683_1432903 or NZ_CP042582_1_1912741_1911539 or NZ_CP042582_1_3325721_3324504 or NZ_CP042582_1_3498466_3497210.
- H+ + NADPH + 3-oxo-cis-vacc-11-enoyl-[acyl-carrier protein] <=> NADP + (R)-3-hydroxy-cis-vacc-11-enoyl-[acyl-carrier protein] in the cytosol. 3-oxoacyl-[acyl-carrier-protein] reductase (n-C18:1) (EC 1.1.1.100), encoded by NZ_CP042582_1_3499693_3498959.
- (R)-3-hydroxy-cis-vacc-11-enoyl-[acyl-carrier protein] => H2O + trans-3-cis-11-vacceoyl-[acyl-carrier protein] in the cytosol. 3-hydroxyacyl-[acyl-carrier-protein] dehydratase (n-C18:1) (EC 4.2.1.59, 4.2.1.58, 4.2.1.60, 4.2.1.61), no gene assigned.
- H2O + Decanoyl-ACP => H+ + ACP + Decanoate in the cytosol. fatty-acyl-ACP hydrolase (EC 3.1.2.14), no gene assigned. KEGG R08158; MetaNetX MNXR111735.
- ATP + CoA + Decanoate => PPi + H+ + AMP + Decanoyl-CoA in the cytosol. fatty-acid--CoA ligase (decanoate), peroxisomal (EC 6.2.1.3), encoded by NZ_CP042582_1_3287269_3285674. MetaNetX MNXR118203.
- H2O + Myristoyl-ACP => H+ + ACP + Myristic acid in the cytosol. fatty-acyl-ACP hydrolase (EC 3.1.2.14), no gene assigned. KEGG R08159; MetaNetX MNXR111736.
- ATP + CoA + Myristic acid => PPi + H+ + AMP + Myristoyl-CoA in the cytosol. acyl-coenzyme A ligase (EC 6.2.1.3), encoded by NZ_CP042582_1_3287269_3285674.
- ATP [cytosol] + CoA [cytosol] + H+ [extracellular space] + Decanoate [extracellular space] => PPi [cytosol] + 2 H+ [cytosol] + AMP [cytosol] + Decanoyl-CoA [cytosol]. fatty-acid-CoA ligase (decanoate transport via vectoral Co-A coupling) (EC 6.2.1.3), encoded by NZ_CP042582_1_3287269_3285674.
- ATP [cytosol] + CoA [cytosol] + H+ [extracellular space] + ddca [extracellular space] => PPi [cytosol] + 2 H+ [cytosol] + AMP [cytosol] + Lauroyl-CoA [cytosol]. fatty-acid-CoA ligase (dodecanoate transport via vectoral Co-A coupling) (EC 6.2.1.3), encoded by NZ_CP042582_1_3287269_3285674.
- ATP [cytosol] + CoA [cytosol] + H+ [extracellular space] + Myristic acid [extracellular space] => PPi [cytosol] + 2 H+ [cytosol] + AMP [cytosol] + Myristoyl-CoA [cytosol]. fatty-acid-CoA ligase (tetradecanoate transport via vectoral Co-A coupling) (EC 6.2.1.3), encoded by NZ_CP042582_1_3287269_3285674.
- ATP [cytosol] + CoA [cytosol] + H+ [extracellular space] + tetradecenoate [extracellular space] => PPi [cytosol] + H+ [cytosol] + AMP [cytosol] + Tetradecenoyl-CoA [cytosol]. fatty-acid-CoA ligase (tetradecenoate transport via vectoral Co-A coupling) (EC 6.2.1.3), encoded by NZ_CP042582_1_3287269_3285674.
- ATP [cytosol] + CoA [cytosol] + H+ [extracellular space] + Palmitate [extracellular space] => PPi [cytosol] + 2 H+ [cytosol] + AMP [cytosol] + Palmitoyl-CoA [cytosol]. fatty-acid-CoA ligase (hexadecanoate transport via vectoral Co-A coupling) (EC 6.2.1.3), encoded by NZ_CP042582_1_3287269_3285674.
- ATP [cytosol] + CoA [cytosol] + H+ [extracellular space] + hexadecenoate [extracellular space] => PPi [cytosol] + H+ [cytosol] + AMP [cytosol] + Hexadecenoyl-CoA [cytosol]. fatty-acid-CoA ligase (hexadecenoate transport via vectoral Co-A coupling) (EC 6.2.1.3), encoded by NZ_CP042582_1_3287269_3285674.
- ATP [cytosol] + CoA [cytosol] + H+ [extracellular space] + ocdca [extracellular space] => PPi [cytosol] + 2 H+ [cytosol] + AMP [cytosol] + strcoa [cytosol]. fatty-acid-CoA ligase (octadecanoate transport via vectoral Co-A coupling) (EC 6.2.1.3), encoded by NZ_CP042582_1_3287269_3285674.
- ATP [cytosol] + CoA [cytosol] + H+ [extracellular space] + octadecenoate [extracellular space] => PPi [cytosol] + H+ [cytosol] + AMP [cytosol] + Octadecenoyl-CoA [cytosol]. fatty-acid-CoA ligase (octadecenoate transport via vectoral Co-A coupling) (EC 6.2.1.3), encoded by NZ_CP042582_1_3287269_3285674.
- ATP [cytosol] + CoA [cytosol] + H+ [extracellular space] + Hexanoate [extracellular space] => PPi [cytosol] + 2 H+ [cytosol] + AMP [cytosol] + Hexanoyl-CoA [cytosol]. fatty-acid-CoA ligase (hexanoate transport via vectoral Co-A coupling) (EC 6.2.1.3), encoded by NZ_CP042582_1_3287269_3285674.
- ATP [cytosol] + CoA [cytosol] + H+ [extracellular space] + octanoate [extracellular space] => PPi [cytosol] + 2 H+ [cytosol] + AMP [cytosol] + Octanoyl-CoA [cytosol]. fatty-acid-CoA ligase (octanoate transport via vectoral Co-A coupling) (EC 6.2.1.3), encoded by NZ_CP042582_1_3287269_3285674.
- ATP + CoA + octadecynoate => PPi + AMP + Octadecynoyl-CoA in the cytosol. fatty-acid--CoA ligase (octadecynoate) (EC 6.2.1.3), encoded by NZ_CP042582_1_3287269_3285674.
- H2O + Octadecanoyl-ACP => H+ + ACP + ocdca in the cytosol. fatty-acyl-ACP hydrolase (EC 3.1.2.14), no gene assigned.
- ATP + CoA + ocdca => PPi + H+ + AMP + strcoa in the cytosol. acyl-coenzyme A ligase (EC 6.2.1.3), encoded by NZ_CP042582_1_3287269_3285674. MetaNetX MNXR99164.
- ATP + CoA + Fatty acid (Iso-C16:1) <=> PPi + H+ + AMP + Iso-C16:1 CoA in the cytosol. fatty-acid--CoA ligase (Iso-C16:1) (EC 6.2.1.3), encoded by NZ_CP042582_1_3287269_3285674.
- ATP + CoA + Fatty acid (Anteiso-C17:1) <=> PPi + H+ + AMP + Anteiso-C17:1 CoA in the cytosol. fatty-acid--CoA ligase (anteiso-C17:1) (EC 6.2.1.3), encoded by NZ_CP042582_1_3287269_3285674.
- ATP + CoA + Fatty acid (Iso-C17:1) <=> PPi + H+ + AMP + Iso-C17:1 CoA in the cytosol. fatty-acid--CoA ligase (Iso-C17:1) (EC 6.2.1.3), encoded by NZ_CP042582_1_3287269_3285674.
- ATP + CoA + fa1 => PPi + AMP + Iso-C14:0 CoA in the cytosol. fatty-acid--CoA ligase (Iso-C14:0) (EC 6.2.1.3), encoded by NZ_CP042582_1_3287269_3285674.
- ATP + CoA + fa4 => PPi + AMP + Anteiso-C15:0 CoA in the cytosol. fatty-acid--CoA ligase (anteiso-C15:0) (EC 6.2.1.3), encoded by NZ_CP042582_1_3287269_3285674.
- ATP + CoA + fa3 => PPi + AMP + Iso-C15:0 CoA in the cytosol. fatty-acid--CoA ligase (Iso-C15:0) (EC 6.2.1.3), encoded by NZ_CP042582_1_3287269_3285674.
- ATP + CoA + fa6 => PPi + AMP + Iso-C16:0 CoA in the cytosol. fatty-acid--CoA ligase (Iso-C16:0) (EC 6.2.1.3), encoded by NZ_CP042582_1_3287269_3285674.
- ATP + CoA + fa11 => PPi + AMP + Iso-C17:0 CoA in the cytosol. fatty-acid--CoA ligase (Iso-C17:0) (EC 6.2.1.3), encoded by NZ_CP042582_1_3287269_3285674.
- ATP + CoA + Oleate => PPi + H+ + AMP + cis-octadec-9-enoyl-coa in the cytosol. acyl coa transferase (c18:1(c9)) (EC 6.2.1.3), encoded by NZ_CP042582_1_3287269_3285674. MetaNetX MNXR122919.
- 12 H+ + 8 NADPH + 4 Malonyl-acyl-carrierprotein- + Iso-C6:0 ACP => 4 H2O + 4 CO2 + 8 NADP + 4 ACP + Iso-C14:0 ACP in the cytosol. b-ketoacyl synthetase (Iso-C14:0) (EC 2.3.1.179, 2.3.1.41), encoded by NZ_CP042582_1_1431683_1432903 or NZ_CP042582_1_1912741_1911539 or NZ_CP042582_1_3325721_3324504 or NZ_CP042582_1_3498466_3497210.
- 12 H+ + 8 NADPH + 4 Malonyl-acyl-carrierprotein- + Iso-C7:0 ACP => 4 H2O + 4 CO2 + 8 NADP + 4 ACP + iso-C15:0 ACP in the cytosol. b-ketoacyl synthetase (Iso-C15:0) (EC 2.3.1.179, 2.3.1.41), encoded by NZ_CP042582_1_1431683_1432903 or NZ_CP042582_1_1912741_1911539 or NZ_CP042582_1_3325721_3324504 or NZ_CP042582_1_3498466_3497210.
- 15 H+ + 10 NADPH + 5 Malonyl-acyl-carrierprotein- + Fatty Acid (n-C5:0 ACP) => 5 H2O + 5 CO2 + 10 NADP + 5 ACP + pentadecanoyl-ACP (n-C15:0ACP) in the cytosol. b-ketoacyl synthetase (C15:0) (EC 2.3.1.179, 2.3.1.41), encoded by NZ_CP042582_1_1431683_1432903 or NZ_CP042582_1_1912741_1911539 or NZ_CP042582_1_3325721_3324504 or NZ_CP042582_1_3498466_3497210.
- 15 H+ + 10 NADPH + 5 Malonyl-acyl-carrierprotein- + Iso-C6:0 ACP => 5 H2O + 5 CO2 + 10 NADP + 5 ACP + Iso-C16:0 ACP in the cytosol. b-ketoacyl synthetase (Iso-C16:0) (EC 2.3.1.179, 2.3.1.41), encoded by NZ_CP042582_1_1431683_1432903 or NZ_CP042582_1_1912741_1911539 or NZ_CP042582_1_3325721_3324504 or NZ_CP042582_1_3498466_3497210.
- 18 H+ + 12 NADPH + 6 Malonyl-acyl-carrierprotein- + Fatty Acid (n-C5:0 ACP) => 6 H2O + 6 CO2 + 12 NADP + 6 ACP + heptadecanoyl-ACP (n-C17:0ACP) in the cytosol. b-ketoacyl synthetase (C17:0) (EC 2.3.1.179, 2.3.1.41), encoded by NZ_CP042582_1_1431683_1432903 or NZ_CP042582_1_1912741_1911539 or NZ_CP042582_1_3325721_3324504 or NZ_CP042582_1_3498466_3497210.
- H+ + Malonyl-acyl-carrierprotein- => CO2 + Acetyl-ACP in the cytosol. MALONYL-ACPDECARBOX-RXN (EC 2.3.1.179, 2.3.1.41), encoded by NZ_CP042582_1_1431683_1432903 or NZ_CP042582_1_1912741_1911539 or NZ_CP042582_1_3325721_3324504 or NZ_CP042582_1_3498466_3497210.
- H+ + Malonyl-acyl-carrierprotein- + Acetyl-ACP => CO2 + Acetoacetyl-ACP + ACP in the cytosol. Acyl-[acyl-carrier-protein]:malonyl-[acyl-carrier-protein] C-acyltransferase (decarboxylating) (EC 2.3.1.179, 2.3.1.41), encoded by NZ_CP042582_1_1431683_1432903 or NZ_CP042582_1_1697096_1695576 or NZ_CP042582_1_1912741_1911539 or NZ_CP042582_1_1995473_1993839 or NZ_CP042582_1_2421667_2423262 or NZ_CP042582_1_289610_288066 or NZ_CP042582_1_3019365_3018400 or NZ_CP042582_1_3287269_3285674 or NZ_CP042582_1_3325721_3324504 or NZ_CP042582_1_3498466_3497210 or NZ_CP042582_1_4995552_4996958 or NZ_CP042582_1_5306979_5308640 or NZ_CP042582_1_5761636_5760167. KEGG R04355; MetaNetX MNXR100912.
- H2O + Stearoyl-[acyl-carrier protein] => H+ + ACP + ocdca in the cytosol. RXN-9548 (EC 3.1.2.14), no gene assigned.

Genes: NZ_CP042582_1_3287269_3285674, NZ_CP042582_1_1697096_1695576, NZ_CP042582_1_1995473_1993839, NZ_CP042582_1_2421667_2423262, NZ_CP042582_1_289610_288066, NZ_CP042582_1_4995552_4996958, NZ_CP042582_1_5306979_5308640, NZ_CP042582_1_5761636_5760167, NZ_CP042582_1_3499693_3498959, NZ_CP042582_1_1431683_1432903, NZ_CP042582_1_1912741_1911539, NZ_CP042582_1_3019365_3018400, NZ_CP042582_1_3325721_3324504, NZ_CP042582_1_3498466_3497210, NZ_CP042582_1_4193535_4194311, NZ_CP042582_1_1708178_1706007, NZ_CP042582_1_757446_759527